Chorismate biosynthesis in Chryseobacterium manosquense

Class: Metabolic intermediate biosynthesis. Proteins placed by automatic annotation (unreviewed entries).

Sub-pathway: chorismate from D-erythrose 4-phosphate and phosphoenolpyruvate
Step 3 of 7: 3-dehydroquinate dehydratase (EC 4.2.1.10). Genes: aroQ (H0S70_09200, A0A7H1DUA4)
  3-dehydroquinate = 3-dehydroshikimate + H2O [RHEA:21096]
Step 5 of 7: shikimate kinase (EC 2.7.1.71). Genes: aroK (H0S70_00245, A0A7H1DWV5)
  shikimate + ATP = 3-phosphoshikimate + ADP + H(+) [RHEA:13121]
Step 6 of 7: 3-phosphoshikimate 1-carboxyvinyltransferase (EC 2.5.1.19). Genes: H0S70_09100 (A0A7H1DU85)
  3-phosphoshikimate + phosphoenolpyruvate = 5-O-(1-carboxyvinyl)-3-phosphoshikimate + phosphate [RHEA:21256]
Step 7 of 7: chorismate synthase (EC 4.2.3.5). Genes: aroC (H0S70_13135, A0A7H1DW94)
  5-O-(1-carboxyvinyl)-3-phosphoshikimate = chorismate + phosphate [RHEA:21020]
